Organism: Triticum aestivum
Source: MapMan bin assignment (PLAZA 5.0)

Genes assigned to this bin (15):
LOC100125711, LOC123084802, LOC123093285, LOC123104209, LOC123105519, LOC123112457, LOC123113826, LOC123121968, LOC123123332, LOC123127303, LOC123136978, LOC123144383, LOC123148061, LOC123159974, LOC123170206

MapMan bin: Cell cycle organisation > cytokinesis > preprophase microtubule organization > TON1-TRM-PP2A (TTP) preprophase band formation complex > catalytic component PP2A-phosphatase
Identifier: 13.4.1.2.3
Parent bin: Cell cycle organisation > cytokinesis > preprophase microtubule organization > TON1-TRM-PP2A (TTP) preprophase band formation complex
